Organism: Chlamydomonas reinhardtii
Source: MapMan bin assignment (MapMan 3, JGI v5.5)

Mannan-xylose-arabinose-fucose" (1):
CHLRE_01g048350v5

MapMan bin: "minor CHO metabolism > others;misc > gluco-, galacto- and mannosidases;cell wall > degradation
Parent bin: "minor CHO metabolism > others;misc > gluco-, galacto- and mannosidases;cell wall
Child terms with annotated genes: "minor CHO metabolism > others;misc > gluco-, galacto- and mannosidases;cell wall > degradation > mannan-xylose-arabinose-fucose" (1)
